# Porphyrin metabolism - Natrinema pallidum
KEGG pathway npl00860
Organism: Natrinema pallidum (Prokaryotes > Archaea > Methanobacteriota > Natrinema)
The steps and any description are KEGG's general ones. This genome's genes are matched to them by orthology.
Class: Metabolism > Metabolism of cofactors and vitamins

Heme biosynthesis, archaea, siroheme => heme (module M00847, complete in this genome)
1) Siroheme => 12,18-Didecarboxysiroheme. Siroheme <=> 12,18-Didecarboxysiroheme + 2 CO2 (R12000, EC 4.1.1.111). Catalysed by siroheme decarboxylase: FGF80_15905, FGF80_07740.
2) 12,18-Didecarboxysiroheme <=> Fe-coproporphyrin III (R12001). Catalysed by Fe-coproporphyrin III synthase: FGF80_11265, FGF80_11640.
3) Fe-coproporphyrin III => Heme. Fe-coproporphyrin III + 2 S-Adenosyl-L-methionine <=> Heme + 2 CO2 + 2 5'-Deoxyadenosine + 2 L-Methionine (R12002, EC 1.3.98.6). Catalysed by AdoMet-dependent heme synthase: FGF80_11255. Alternatively: Fe-coproporphyrin III + 2 Hydrogen peroxide <=> Heme + 2 CO2 + 4 H2O (R11522, EC 1.3.98.5). Catalysed by hydrogen peroxide-dependent heme synthase: FGF80_09370.

Cobalamin biosynthesis, anaerobic, uroporphyrinogen III => sirohydrochlorin => cobyrinate a,c-diamide (module M00924, partly present)
1) Uroporphyrinogen III => Precorrin 2. 2 S-Adenosyl-L-methionine + Uroporphyrinogen III <=> 2 S-Adenosyl-L-homocysteine + Precorrin 2 (R03194, EC 2.1.1.107). Catalysed by uroporphyrin-III C-methyltransferase: cobA (FGF80_17000).
2) Precorrin 2 => Sirohydrochlorin. Precorrin 2 + NAD+ <=> Sirohydrochlorin + NADH + H+ (R03947, EC 1.3.1.76). Catalysed by precorrin-2 dehydrogenase: FGF80_07745.
3) Sirohydrochlorin => Cobalt-sirohydrochlorin. Sirohydrochlorin + Cobalt ion <=> Cobalt-sirohydrochlorin + 2 H+ (R05807, EC 4.99.1.3). Catalysed by sirohydrochlorin cobaltochelatase: FGF80_12440, FGF80_12095.
4) Cobalt-sirohydrochlorin => Cobalt-factor III. Cobalt-sirohydrochlorin + S-Adenosyl-L-methionine <=> Cobalt-factor III + S-Adenosyl-L-homocysteine (R05808, EC 2.1.1.151). Catalysed by precorrin-2/cobalt-factor-2 C20-methyltransferase: FGF80_12130.
5) Cobalt-factor III => Cobalt-precorrin 4. S-Adenosyl-L-methionine + Cobalt-factor III + Reduced acceptor <=> S-Adenosyl-L-homocysteine + Cobalt-precorrin 4 + Acceptor (R11580, EC 2.1.1.272). Catalysed by precorrin-3B C17-methyltransferase / cobalt-factor III methyltransferase: cobJ (FGF80_12110), FGF80_12115.
6) Cobalt-precorrin 4 => Cobalt-precorrin 5A. Cobalt-precorrin 4 + S-Adenosyl-L-methionine <=> Cobalt-precorrin 5A + S-Adenosyl-L-homocysteine (R05810, EC 2.1.1.271). Catalysed by precorrin-4/cobalt-precorrin-4 C11-methyltransferase: FGF80_12125.
7) Cobalt-precorrin 5A => Cobalt-precorrin 5B. Cobalt-precorrin 5A + H2O <=> Cobalt-precorrin 5B + Acetaldehyde (R07772, EC 3.7.1.12). Catalysed by cobalt-precorrin 5A hydrolase: cbiG (FGF80_12120).
8) Cobalt-precorrin 5B => Cobalt-precorrin 6. Reaction R07773. No gene is listed for this step.
9) Cobalt-precorrin 6 => Cobalt-dihydro-precorrin 6. Reaction R05812. No gene is listed for this step.
10) Cobalt-dihydro-precorrin 6 => Cobalt-precorrin 7. Cobalt-dihydro-precorrin 6 + S-Adenosyl-L-methionine <=> Cobalt-precorrin 7 + S-Adenosyl-L-homocysteine + CO2 (R07774, EC 2.1.1.196). Catalysed by cobalt-precorrin-6B (C15)-methyltransferase: cbiT (FGF80_12135).
11) Cobalt-precorrin 7 => Cobalt-precorrin 8. Cobalt-precorrin 7 + S-Adenosyl-L-methionine <=> Cobalt-precorrin 8 + S-Adenosyl-L-homocysteine (R07775, EC 2.1.1.289). Catalysed by cobalt-precorrin-7 (C5)-methyltransferase: FGF80_12160.
12) Cobalt-precorrin 8 <=> Cobyrinate (R05814, EC 5.4.99.60). Catalysed by precorrin-8X/cobalt-precorrin-8 methylmutase: FGF80_12165.
13) Cobyrinate => Cob(II)yrinate a,c diamide. Cobyrinate + 2 L-Glutamine + 2 ATP + 2 H2O <=> Cob(II)yrinate a,c diamide + 2 L-Glutamate + 2 ADP + 2 Orthophosphate (R05815, EC 6.3.5.11). Catalysed by cobyrinic acid a,c-diamide synthase: FGF80_12150.

Siroheme biosynthesis, glutamyl-tRNA => siroheme (module M00846, partly present)
1) L-Glutamyl-tRNA(Glu) => (S)-4-Amino-5-oxopentanoate. L-Glutamyl-tRNA(Glu) + NADPH + H+ <=> (S)-4-Amino-5-oxopentanoate + tRNA(Glu) + NADP+ (R04109, EC 1.2.1.70). Catalysed by glutamyl-tRNA reductase: FGF80_07750, hemA (FGF80_11635).
2) (S)-4-Amino-5-oxopentanoate => 5-Aminolevulinate. 5-Aminolevulinate <=> (S)-4-Amino-5-oxopentanoate (R02272, EC 5.4.3.8). Catalysed by glutamate-1-semialdehyde 2,1-aminomutase: FGF80_16980.
3) 5-Aminolevulinate => Porphobilinogen. 2 5-Aminolevulinate <=> Porphobilinogen + 2 H2O (R00036, EC 4.2.1.24). Catalysed by porphobilinogen synthase: hemB (FGF80_16970).
4) Porphobilinogen => Hydroxymethylbilane. 4 Porphobilinogen + H2O <=> Hydroxymethylbilane + 4 Ammonia (R00084, EC 2.5.1.61). Catalysed by hydroxymethylbilane synthase: hemC (FGF80_16995).
5) Hydroxymethylbilane => Uroporphyrinogen III. Hydroxymethylbilane <=> Uroporphyrinogen III + H2O (R03165, EC 4.2.1.75). Catalysed by uroporphyrinogen-III synthase: FGF80_17005.
6) Uroporphyrinogen III => Precorrin 2. Reaction R03194 (cobA), as in step 1 of module M00924.
7) Precorrin 2 => Sirohydrochlorin. Reaction R03947 (FGF80_07745), as in step 2 of module M00924.
8) Sirohydrochlorin => Siroheme. Reaction R02864. No gene is listed for this step.

Cobalamin biosynthesis, aerobic, uroporphyrinogen III => precorrin 2 => cobyrinate a,c-diamide (module M00925, partly present)
1) Uroporphyrinogen III => Precorrin 2. Reaction R03194 (cobA), as in step 1 of module M00924.
2) Precorrin 2 => Precorrin 3A. S-Adenosyl-L-methionine + Precorrin 2 <=> S-Adenosyl-L-homocysteine + Precorrin 3A + H+ (R03948, EC 2.1.1.130). Catalysed by precorrin-2/cobalt-factor-2 C20-methyltransferase: FGF80_12130.
3) Precorrin 3A => Precorrin 3B. Reaction R05217. No gene is listed for this step.
4) Precorrin 3B => Precorrin 4. S-Adenosyl-L-methionine + Precorrin 3B <=> S-Adenosyl-L-homocysteine + Precorrin 4 (R05180, EC 2.1.1.131). Catalysed by precorrin-3B C17-methyltransferase / cobalt-factor III methyltransferase: cobJ, FGF80_12115.
5) Precorrin 4 => Precorrin 5. S-Adenosyl-L-methionine + Precorrin 4 <=> S-Adenosyl-L-homocysteine + Precorrin 5 (R05181, EC 2.1.1.133). Catalysed by precorrin-4/cobalt-precorrin-4 C11-methyltransferase: FGF80_12125.
6) Precorrin 5 => Precorrin 6X. Reaction R05219. No gene is listed for this step.
7) Precorrin 6X => Precorrin 6Y. Reaction R05150. No gene is listed for this step.
8) Precorrin 6Y => Precorrin 8X. Reaction R05149. No gene is listed for this step.
9) Precorrin 8X <=> Hydrogenobyrinate (R05177, EC 5.4.99.61). Catalysed by precorrin-8X/cobalt-precorrin-8 methylmutase: FGF80_12165.
10) Hydrogenobyrinate => Hydrogenobyrinate a,c diamide. Hydrogenobyrinate + 2 L-Glutamine + 2 ATP + 2 H2O <=> Hydrogenobyrinate a,c diamide + 2 Orthophosphate + 2 L-Glutamate + 2 ADP (R05224, EC 6.3.5.9). Catalysed by cobyrinic acid a,c-diamide synthase: FGF80_12150.
11) Hydrogenobyrinate a,c diamide => Cob(II)yrinate a,c diamide. Hydrogenobyrinate a,c diamide + Cobalt ion + ATP + H2O <=> Cob(II)yrinate a,c diamide + Orthophosphate + ADP + H+ (R05227, EC 6.6.1.2). Catalysed by cobaltochelatase CobN: cobN (FGF80_12170).

Cobalamin biosynthesis, cobyrinate a,c-diamide => cobalamin (module M00122, partly present)
1) Cob(II)yrinate a,c diamide => Adenosyl cobyrinate a,c diamide. 2 ATP + 2 Cob(II)yrinate a,c diamide + [Reduced NADPH---hemoprotein reductase] <=> 2 Triphosphate + 2 Adenosyl cobyrinate a,c diamide + [Oxidized NADPH---hemoprotein reductase] (R12184, EC 2.5.1.17). Catalysed by cob(I)alamin adenosyltransferase: FGF80_02785; cob(I)alamin adenosyltransferase: FGF80_04590.
2) Adenosyl cobyrinate a,c diamide => Adenosyl cobyrinate hexaamide. Adenosyl cobyrinate a,c diamide + 4 L-Glutamine + 4 ATP + 4 H2O <=> Adenosyl cobyrinate hexaamide + 4 L-Glutamate + 4 Orthophosphate + 4 ADP (R05225, EC 6.3.5.10). Catalysed by adenosylcobyric acid synthase: FGF80_04575.
3) Adenosyl cobyrinate hexaamide => Adenosyl cobinamide. ATP + Adenosyl cobyrinate hexaamide + (R)-1-Aminopropan-2-ol <=> ADP + Orthophosphate + Adenosyl cobinamide (R07302, EC 6.3.1.10). Catalysed by adenosylcobinamide-phosphate synthase: cobD (FGF80_05350).
4) Adenosyl cobinamide => Adenosyl cobinamide phosphate. Reaction R05221 or R06558. No gene is listed for this step.
* Alternative to steps 3-4: Adenosyl cobyrinate hexaamide => Adenosyl cobinamide phosphate. Adenosyl cobyrinate hexaamide + D-1-Aminopropan-2-ol O-phosphate + ATP <=> Adenosyl cobinamide phosphate + ADP + Orthophosphate (R06529, EC 6.3.1.10). Catalysed by adenosylcobinamide-phosphate synthase: cobD.
5) Adenosyl cobinamide phosphate => Adenosine-GDP-cobinamide. Adenosyl cobinamide phosphate + GTP <=> Adenosine-GDP-cobinamide + Diphosphate (R05222, EC 2.7.7.62). Catalysed by adenosylcobinamide-phosphate guanylyltransferase: FGF80_05340.
6) New starting compound: Dimethylbenzimidazole => N1-(5-Phospho-alpha-D-ribosyl)-5,6-dimethylbenzimidazole. Reaction R04148. No gene is listed for this step.
7) N1-(5-Phospho-alpha-D-ribosyl)-5,6-dimethylbenzimidazole => alpha-Ribazole. Reaction R04594. No gene is listed for this step.
8) Adenosine-GDP-cobinamide + alpha-Ribazole => Cobamide coenzyme. Cobamide coenzyme + GMP <=> Adenosine-GDP-cobinamide + alpha-Ribazole (R05223, EC 2.7.8.26). Catalysed by adenosylcobinamide-GDP ribazoletransferase: cobS (FGF80_05345).

Further reactions
* L-Glutamate => L-Glutamyl-tRNA(Glu). tRNA(Glu) + L-Glutamate + ATP <=> L-Glutamyl-tRNA(Glu) + Diphosphate + AMP (R05578, EC 6.1.1.17). Catalysed by glutamyl-tRNA synthetase: FGF80_03295.
* Cob(I)yrinate a,c diamide => Adenosyl cobyrinate a,c diamide. Cob(I)yrinate a,c diamide + ATP <=> Adenosyl cobyrinate a,c diamide + Triphosphate (R05220, EC 2.5.1.17). Catalysed by cob(I)alamin adenosyltransferase: FGF80_02785; cob(I)alamin adenosyltransferase: FGF80_04590.
* Protoporphyrin => Magnesium protoporphyrin. ATP + Protoporphyrin + Magnesium cation + H2O <=> ADP + Orthophosphate + Magnesium protoporphyrin + 2 H+ (R03877, EC 6.6.1.1). Catalysed by magnesium chelatase subunit D: FGF80_12175.
* Fe2+ => Fe3+. Oxygen + 4 Fe2+ + 4 H+ <=> 4 Fe3+ + 2 H2O (R00078, EC 1.16.3.1). Catalysed by bacterioferritin: FGF80_05735.
* Heme => Heme O. Heme + H2O + trans,trans-Farnesyl diphosphate <=> Heme O + Diphosphate (R07411, EC 2.5.1.141). Catalysed by heme o synthase: cyoE (FGF80_10575), FGF80_13035.
* Heme O => Heme A. Heme O + H2O + 2 Acceptor <=> Heme A + 2 Reduced acceptor (R07412, EC 1.17.99.9). Catalysed by heme a synthase: FGF80_02120.
* Adenosyl cobinamide => Adenosyl cobyrinate hexaamide. Adenosyl cobyrinate hexaamide + (R)-1-Aminopropan-2-ol <=> Adenosyl cobinamide + H2O (R05226, EC 3.5.1.90). Catalysed by adenosylcobinamide hydrolase: FGF80_05325.
* Cob(I)alamin => Cobamide coenzyme. ATP + Cob(I)alamin <=> Triphosphate + Cobamide coenzyme (R01492, EC 2.5.1.17). Catalysed by cob(I)alamin adenosyltransferase: FGF80_02785; cob(I)alamin adenosyltransferase: FGF80_04590.
* L-Threonine O-3-phosphate => D-1-Aminopropan-2-ol O-phosphate. L-Threonine O-3-phosphate <=> D-1-Aminopropan-2-ol O-phosphate + CO2 (R06530, EC 4.1.1.81). Catalysed by threonine-phosphate decarboxylase: FGF80_05330.
* Cobinamide => Adenosyl cobinamide. ATP + Cobinamide <=> Triphosphate + Adenosyl cobinamide (R07268, EC 2.5.1.17). Catalysed by cob(I)alamin adenosyltransferase: FGF80_02785; cob(I)alamin adenosyltransferase: FGF80_04590.

Modules complete in this genome
* Heme biosynthesis, archaea, siroheme => heme (M00847)
